Purine metabolism - Methanobacterium subterraneum
KEGG pathway msub00230
Organism: Methanobacterium subterraneum (Prokaryotes > Archaea > Methanobacteriota > Methanobacterium)
Derived from the reference map by orthology, which does not show that the pathway is active here.
Class: Metabolism > Nucleotide metabolism

[Adenine ribonucleotide biosynthesis, IMP => ADP,ATP (module M00049, complete in this genome)]
1) IMP => N6-(1,2-Dicarboxyethyl)-AMP. GTP + IMP + L-Aspartate <=> GDP + Orthophosphate + N6-(1,2-Dicarboxyethyl)-AMP (R01135, EC 6.3.4.4). Catalysed by adenylosuccinate synthase: BK009_04620.
2) N6-(1,2-Dicarboxyethyl)-AMP => AMP. N6-(1,2-Dicarboxyethyl)-AMP <=> Fumarate + AMP (R01083, EC 4.3.2.2). Catalysed by adenylosuccinate lyase: BK009_09935.
3) AMP <=> ADP. ATP + AMP <=> 2 ADP (R00127, EC 2.7.4.3). Catalysed by adenylate kinase: BK009_04770; adenylate kinase: BK009_06375.
4) ADP <=> ATP. ATP + NDP <=> ADP + Nucleoside triphosphate (R00331, EC 2.7.4.6). Catalysed by nucleoside-diphosphate kinase: BK009_05890.

[De novo purine biosynthesis, PRPP + glutamine => IMP (module M00048, partly present)]
1) 5-Phospho-alpha-D-ribose 1-diphosphate + L-Glutamine => 5-Phosphoribosylamine. 5-Phosphoribosylamine + Diphosphate + L-Glutamate <=> L-Glutamine + 5-Phospho-alpha-D-ribose 1-diphosphate + H2O (R01072, EC 2.4.2.14). Catalysed by amidophosphoribosyltransferase: BK009_11740.
2) 5-Phosphoribosylamine => 5'-Phosphoribosylglycinamide. ATP + 5-Phosphoribosylamine + Glycine <=> ADP + Orthophosphate + 5'-Phosphoribosylglycinamide (R04144, EC 6.3.4.13). Catalysed by phosphoribosylamine---glycine ligase: BK009_09625.
3) 5'-Phosphoribosylglycinamide => 5'-Phosphoribosyl-N-formylglycinamide. Reaction R04325 or R06974. No gene is listed for this step.
4) 5'-Phosphoribosyl-N-formylglycinamide => 2-(Formamido)-N1-(5'-phosphoribosyl)acetamidine. ATP + 5'-Phosphoribosyl-N-formylglycinamide + L-Glutamine + H2O <=> ADP + Orthophosphate + 2-(Formamido)-N1-(5'-phosphoribosyl)acetamidine + L-Glutamate (R04463, EC 6.3.5.3). Catalysed by phosphoribosylformylglycinamidine synthase subunit PurS: BK009_01200; phosphoribosylformylglycinamidine synthase subunit PurQ / glutaminase: BK009_01195; phosphoribosylformylglycinamidine synthase subunit PurL: BK009_09100.
5) 2-(Formamido)-N1-(5'-phosphoribosyl)acetamidine => Aminoimidazole ribotide. ATP + 2-(Formamido)-N1-(5'-phosphoribosyl)acetamidine <=> ADP + Orthophosphate + Aminoimidazole ribotide (R04208, EC 6.3.3.1). Catalysed by phosphoribosylformylglycinamidine cyclo-ligase: BK009_07655.
6) Aminoimidazole ribotide => 5-Carboxyamino-1-(5-phospho-D-ribosyl)imidazole. Reaction R07404. No gene is listed for this step.
7) 5-Carboxyamino-1-(5-phospho-D-ribosyl)imidazole <=> 1-(5-Phospho-D-ribosyl)-5-amino-4-imidazolecarboxylate (R07405, EC 5.4.99.18). Catalysed by 5-(carboxyamino)imidazole ribonucleotide mutase: BK009_08995.
8) 1-(5-Phospho-D-ribosyl)-5-amino-4-imidazolecarboxylate <=> 1-(5'-Phosphoribosyl)-5-amino-4-(N-succinocarboxamide)-imidazole. ATP + 1-(5-Phospho-D-ribosyl)-5-amino-4-imidazolecarboxylate + L-Aspartate <=> ADP + Orthophosphate + 1-(5'-Phosphoribosyl)-5-amino-4-(N-succinocarboxamide)-imidazole (R04591, EC 6.3.2.6). Catalysed by phosphoribosylaminoimidazole-succinocarboxamide synthase: BK009_01205.
9) 1-(5'-Phosphoribosyl)-5-amino-4-(N-succinocarboxamide)-imidazole <=> 1-(5'-Phosphoribosyl)-5-amino-4-imidazolecarboxamide. 1-(5'-Phosphoribosyl)-5-amino-4-(N-succinocarboxamide)-imidazole <=> Fumarate + 1-(5'-Phosphoribosyl)-5-amino-4-imidazolecarboxamide (R04559, EC 4.3.2.2). Catalysed by adenylosuccinate lyase: BK009_09935.
10) 1-(5'-Phosphoribosyl)-5-amino-4-imidazolecarboxamide => 1-(5'-Phosphoribosyl)-5-formamido-4-imidazolecarboxamide. Formate + ATP + 1-(5'-Phosphoribosyl)-5-amino-4-imidazolecarboxamide <=> ADP + Orthophosphate + 1-(5'-Phosphoribosyl)-5-formamido-4-imidazolecarboxamide (R06975, EC 6.3.4.23). Catalysed by 5-formaminoimidazole-4-carboxamide-1-(beta)-D-ribofuranosyl 5'-monophosphate synthetase: purP (BK009_10205).
11) 1-(5'-Phosphoribosyl)-5-formamido-4-imidazolecarboxamide <=> IMP. IMP + H2O <=> 1-(5'-Phosphoribosyl)-5-formamido-4-imidazolecarboxamide (R01127, EC 3.5.4.10). Catalysed by IMP cyclohydrolase: BK009_10810.

[Guanine ribonucleotide biosynthesis, IMP => GDP,GTP (module M00050, partly present)]
1) IMP => Xanthosine 5'-phosphate. IMP + NAD+ + H2O <=> Xanthosine 5'-phosphate + NADH + H+ (R01130, EC 1.1.1.205). Catalysed by IMP dehydrogenase: BK009_04005.
2) Xanthosine 5'-phosphate => GMP. ATP + Xanthosine 5'-phosphate + Ammonia <=> AMP + Diphosphate + GMP (R01230, EC 6.3.5.2). Catalysed by GMP synthase (glutamine-hydrolysing): BK009_11910, BK009_11915. Alternatively: ATP + Xanthosine 5'-phosphate + L-Glutamine + H2O <=> AMP + Diphosphate + GMP + L-Glutamate (R01231, EC 6.3.5.2). Catalysed by GMP synthase (glutamine-hydrolysing): BK009_11910, BK009_11915.
3) GMP <=> GDP. Reaction R00332. No gene is listed for this step.
4) GDP <=> GTP. ATP + GDP <=> ADP + GTP (R00330, EC 2.7.4.6). Catalysed by nucleoside-diphosphate kinase: BK009_05890.

[Further reactions]
IMP => Inosine. IMP + H2O <=> Inosine + Orthophosphate (R01126, EC 3.1.3.5). Catalysed by 5'/3'-nucleotidase: BK009_09595.
AMP => Adenosine. AMP + H2O <=> Adenosine + Orthophosphate (R00183, EC 3.1.3.5). Catalysed by 5'/3'-nucleotidase: BK009_09595.
GMP => Guanosine. GMP + H2O <=> Guanosine + Orthophosphate (R01227, EC 3.1.3.5). Catalysed by 5'/3'-nucleotidase: BK009_09595.
D-Ribose 5-phosphate => 5-Phospho-alpha-D-ribose 1-diphosphate. ATP + D-Ribose 5-phosphate <=> AMP + 5-Phospho-alpha-D-ribose 1-diphosphate (R01049, EC 2.7.6.1). Catalysed by ribose-phosphate pyrophosphokinase: BK009_00550.
1-(5'-Phosphoribosyl)-5-amino-4-imidazolecarboxamide <=> 5-Amino-4-imidazolecarboxyamide. 1-(5'-Phosphoribosyl)-5-amino-4-imidazolecarboxamide + Diphosphate <=> 5-Amino-4-imidazolecarboxyamide + 5-Phospho-alpha-D-ribose 1-diphosphate (R04378, EC 2.4.2.7). Catalysed by adenine phosphoribosyltransferase: BK009_08840.
Adenine => Hypoxanthine. Adenine + H2O <=> Hypoxanthine + Ammonia (R01244, EC 3.5.4.2). Catalysed by adenine deaminase: BK009_11935.
dAMP <=> dADP. ATP + dAMP <=> ADP + dADP (R01547, EC 2.7.4.3). Catalysed by adenylate kinase: BK009_04770; adenylate kinase: BK009_06375.
dADP <=> dATP. ATP + dADP <=> ADP + dATP (R01137, EC 2.7.4.6). Catalysed by nucleoside-diphosphate kinase: BK009_05890.
dAMP <=> Deoxyadenosine. dAMP + H2O <=> Deoxyadenosine + Orthophosphate (R02088, EC 3.1.3.5). Catalysed by 5'/3'-nucleotidase: BK009_09595.
AMP <=> Adenine. AMP + Diphosphate <=> Adenine + 5-Phospho-alpha-D-ribose 1-diphosphate (R00190, EC 2.4.2.7). Catalysed by adenine phosphoribosyltransferase: BK009_08840.
Inosine <=> IMP. ATP + Inosine <=> ADP + IMP (R01131, EC 2.7.1.73). Catalysed by nucleoside kinase: BK009_10315.
Xanthosine 5'-phosphate => Xanthosine. Xanthosine 5'-phosphate + H2O <=> Xanthosine + Orthophosphate (R02719, EC 3.1.3.5). Catalysed by 5'/3'-nucleotidase: BK009_09595.
ADP => P1,P4-Bis(5'-adenosyl)tetraphosphate. ADP + ATP <=> Orthophosphate + P1,P4-Bis(5'-adenosyl)tetraphosphate (R00126, EC 2.7.7.53). Catalysed by ATP adenylyltransferase: BK009_10170, BK009_02980.
ATP => ADP. ATP + H2O <=> ADP + Orthophosphate (R00086, EC 3.6.1.15). Catalysed by nucleoside-triphosphatase: BK009_00250.
ATP => 3',5'-Cyclic AMP. ATP <=> 3',5'-Cyclic AMP + Diphosphate (R00089, EC 4.6.1.1). Catalysed by adenylate cyclase, class 2: BK009_11620.
ATP => dATP. ATP + Formate <=> dATP + CO2 + H2O (R11634, EC 1.1.98.6). Catalysed by ribonucleoside-triphosphate reductase (formate): BK009_09920.
GMP <=> Guanosine. ATP + Guanosine <=> ADP + GMP (R01228, EC 2.7.1.73). Catalysed by nucleoside kinase: BK009_10315.
dGDP <=> dGTP. ATP + dGDP <=> ADP + dGTP (R01857, EC 2.7.4.6). Catalysed by nucleoside-diphosphate kinase: BK009_05890.
dGTP => dGMP. dGTP + H2O <=> dGMP + Diphosphate (R01855, EC 3.6.1.-). Catalysed by XTP/dITP diphosphohydrolase: BK009_09465.
dGMP <=> Deoxyguanosine. dGMP + H2O <=> Deoxyguanosine + Orthophosphate (R01968, EC 3.1.3.5). Catalysed by 5'/3'-nucleotidase: BK009_09595.
N6-Succino-2-amino-2'-deoxyadenylate => dZMP. N6-Succino-2-amino-2'-deoxyadenylate <=> dZMP + Fumarate (R12851, EC 4.3.2.2). Catalysed by adenylosuccinate lyase: BK009_09935.
dZDP => dZTP. dZDP + ATP <=> dZTP + ADP (R12853, EC 2.7.4.6). Catalysed by nucleoside-diphosphate kinase: BK009_05890.
GTP => 3',5'-Cyclic GMP. GTP <=> 3',5'-Cyclic GMP + Diphosphate (R00434, EC 4.6.1.1). Catalysed by adenylate cyclase, class 2: BK009_11620.
GTP => dGTP. GTP + Formate <=> dGTP + CO2 + H2O (R11633, EC 1.1.98.6). Catalysed by ribonucleoside-triphosphate reductase (formate): BK009_09920.
ITP => IDP. ITP + H2O <=> IDP + Orthophosphate (R00719, EC 3.6.1.73). Catalysed by inosine/xanthosine triphosphatase: yjjX (BK009_05185).
IDP <=> ITP. ATP + IDP <=> ADP + ITP (R00722, EC 2.7.4.6). Catalysed by nucleoside-diphosphate kinase: BK009_05890.
ITP => IMP. ITP + H2O <=> IMP + Diphosphate (R00720, EC 3.6.1.66). Catalysed by XTP/dITP diphosphohydrolase: BK009_09465.
alpha-D-Ribose 1-phosphate <=> D-Ribose 5-phosphate (R01057, EC 5.4.2.2). Catalysed by phosphomannomutase / phosphoglucomutase: BK009_10610, BK009_06540.
XTP => Xanthosine 5'-phosphate. XTP + H2O <=> Xanthosine 5'-phosphate + Diphosphate (R02720, EC 3.6.1.66). Catalysed by XTP/dITP diphosphohydrolase: BK009_09465.
dIDP <=> dITP. ATP + dIDP <=> ADP + dITP (R03530, EC 2.7.4.6). Catalysed by nucleoside-diphosphate kinase: BK009_05890.
dITP => 2'-Deoxyinosine 5'-phosphate. dITP + H2O <=> 2'-Deoxyinosine 5'-phosphate + Diphosphate (R03531, EC 3.6.1.66). Catalysed by XTP/dITP diphosphohydrolase: BK009_09465.
3'-AMP => Adenosine. 3'-AMP + H2O <=> Adenosine + Orthophosphate (R01562, EC 3.1.3.6). Catalysed by 5'/3'-nucleotidase: BK009_09595.
Guanosine 3'-phosphate => Guanosine. Guanosine 3'-phosphate + H2O <=> Guanosine + Orthophosphate (R02148, EC 3.1.3.6). Catalysed by 5'/3'-nucleotidase: BK009_09595.
Adenylyl sulfate => P1,P4-Bis(5'-adenosyl)tetraphosphate. Adenylyl sulfate + ATP <=> Sulfate + P1,P4-Bis(5'-adenosyl)tetraphosphate (R01618, EC 2.7.7.53). Catalysed by ATP adenylyltransferase: BK009_10170, BK009_02980.

[Modules complete in this genome]
Adenine ribonucleotide biosynthesis, IMP => ADP,ATP (M00049)
PRPP biosynthesis, ribose-5P => PRPP (M00005)
